# Selenocompound metabolism - Paraperibacillus esterisolvens
KEGG pathway pest00450
Organism: Paraperibacillus esterisolvens (Prokaryotes > Bacteria > Bacilli > Paraperibacillus)
Projected from a reference pathway through KEGG orthologs, so not all of it need apply to this organism.
Only part of this genome's gene assignments is listed here.
Class: Metabolism > Metabolism of other amino acids

Reactions:
Hydrogen selenide => Selenophosphoric acid. ATP + Hydrogen selenide + H2O <=> AMP + Selenophosphoric acid + Orthophosphate (R03595, EC 2.7.9.3). Catalysed by selenide, water dikinase: selD (V1501_10335).
L-Seryl-tRNA(Sec) + Selenophosphoric acid => L-Selenocysteinyl-tRNA(Sec). L-Seryl-tRNA(Sec) + Selenophosphoric acid <=> L-Selenocysteinyl-tRNA(Sec) + Orthophosphate (R08219, EC 2.9.1.1). Catalysed by L-seryl-tRNA(Ser) seleniumtransferase: selA (V1501_10350).
Selenate => Adenylyl selenate. ATP + Selenate <=> Diphosphate + Adenylyl selenate (R04929, EC 2.7.7.4). Catalysed by sulfate adenylyltransferase: sat (V1501_03965).
Selenohomocysteine => L-Selenomethionine. Selenohomocysteine + 5-Methyltetrahydropteroyltri-L-glutamate <=> L-Selenomethionine + Tetrahydropteroyltri-L-glutamate (R09365, EC 2.1.1.13). Catalysed by 5-methyltetrahydrofolate--homocysteine methyltransferase: metH (V1501_13010).
Selenite => Hydrogen selenide. Hydrogen selenide + 3 NADP+ + 3 H2O <=> Selenite + 3 NADPH + 5 H+ (R03596, EC 1.8.1.9). Catalysed by thioredoxin reductase (NADPH): trxB (V1501_04705), trxB (V1501_18385).
Methylselenic acid => Methaneselenol. 2 NADPH + 2 H+ + Methylselenic acid <=> 2 NADP+ + 2 H2O + Methaneselenol (R09372, EC 1.8.1.9). Catalysed by thioredoxin reductase (NADPH): trxB.
